A KEGG organism pathway
Organism: Cellulomonas shaoxiangyii (Prokaryotes > Bacteria > Actinomycetota > Cellulomonas)
The steps and any description are KEGG's general ones. This genome's genes are matched to them by orthology.

## Genes
E5225_12695: undecaprenyl/decaprenyl-phosphate alpha-N-acetylglucosaminyl 1-phosphate transferase [K02851; EC 2.7.8.33, 2.7.8.35]
cysE (E5225_11200): serine O-acetyltransferase [K00640; EC 2.3.1.30]
E5225_13605: glycosyl transferase [K13658; EC 2.4.1.251]

Name of this pathway: Exopolysaccharide biosynthesis - Cellulomonas shaoxiangyii
KEGG pathway celz00543
Class: Metabolism > Glycan biosynthesis and metabolism
